# Tdrd9
Organism: Rattus norvegicus (translated from human by orthology)
Identifier: A0A8I6AIH4

Regulation collected from pathway and interaction resources:
1. A0A0G2JSI8 regulates transcription of Tdrd9 [HTRIdb; PMID 20610535]